# Polycomb repressive complex - Bremia lactucae (lettuce downy mildew)
KEGG pathway blac03083
Organism: Bremia lactucae (lettuce downy mildew) (Eukaryotes > Protists > Stramenopiles > Oomycetes)
Genes are placed on KEGG's reference pathway by orthology. The organism may not use every step.
Only part of this genome's gene assignments is listed here.
Class: Genetic Information Processing > Chromosome

## Genes
  CCR75_004153 (94347914): S-phase kinase-associated protein 1 [K03094]
  CCR75_002759 (94346527): casein kinase II subunit beta [K03115]
  CCR75_000070 (94343849): transcription factor Dp-1 [K04683]
  CCR75_003249 (94347017): histone deacetylase 1/2 [K06067; EC 3.5.1.98]
  CCR75_008382 (94352105): histone deacetylase 1/2 [K06067; EC 3.5.1.98]
  CCR75_000705 (94344482): ubiquitin-conjugating enzyme E2 D [K06689; EC 2.3.2.23]
  CCR75_002995 (94346763): protein O-GlcNAc transferase [K09667; EC 2.4.1.255]
  CCR75_000369 (94344148): E3 ubiquitin-protein ligase RNF1/2 [K10695; EC 2.3.2.27]
  CCR75_008013 (94351739): histone-binding protein RBBP4 [K10752]
  CCR75_003571 (94347336): polycomb protein EED [K11462]
  CCR75_001214 (94344989): DDB1- and CUL4-associated factor 7 [K11805]
